EMBL GEMs Planobispora rosea ATCC 53733: Aromatic Compounds Degradation, Toluene Pathway
Organism: Planobispora rosea ATCC 53733
5 reactions and 3 genes.
The model file names no subsystems; reactions are grouped by the subsystem or pathway that their identifiers have in BiGG, VMH, KEGG or MetaCyc, so a group may be only a fragment of its pathway.

- O2 + Catechol → 2-Hydroxymuconate semialdehyde in the cytosol. Catechol 2 3 dioxygenase (EC 1.13.11.2), no gene assigned.
- H2O + NAD+ + 2-Hydroxymuconate semialdehyde → 3 H+ + NADH + 2-Hydroxymuconate in the cytosol. 2 Hydroxymuconate semialdehyde (EC 1.2.1.85), encoded by WP_068928059.1.
- 2-Hydroxymuconate ⇌ 4-oxalocrotonate in the cytosol. 4 oxalocrotonate tautomerase (EC 5.3.2.6), no gene assigned.
- H+ + 4-oxalocrotonate → CO2 + 2-Oxopent-4-enoate in the cytosol. 4 oxalocrotonate decarboxylase, encoded by WP_068926122.1.
- H2O + 2-Hydroxymuconate semialdehyde → Formate + 2 H+ + 2-Oxopent-4-enoate in the cytosol. 2 hydroxymuconic semi aldehyde (EC 3.7.1.9), encoded by WP_084780067.1.

Genes: WP_068926122.1, WP_068928059.1, WP_084780067.1